MapMan bin: Vesicle trafficking > post-Golgi trafficking > vesicle tethering > RAB-GTPase activation
Species: Solanum tuberosum
Database: MapMan bin assignment (PLAZA 5.0)
Identifier: 22.3.4.2
Parent bin: Vesicle trafficking > post-Golgi trafficking > vesicle tethering
Child terms with annotated genes: Vesicle trafficking > post-Golgi trafficking > vesicle tethering > RAB-GTPase activation > RAB-GTPase-activating protein (RAB-GAP) (16)

Vesicle trafficking > post-Golgi trafficking > vesicle tethering > RAB-GTPase activation > RAB-GTPase-activating protein (RAB-GAP) (16):
LOC102605290, LOC102587117, LOC102588158, LOC102589093, LOC102584225, LOC102581749, PGSC0003DMG400003080, PGSC0003DMG402014716, LOC102586750, LOC102587064, LOC102591683, PGSC0003DMG402010311, LOC102585980, LOC102583943, LOC102580964, LOC102604464
